Nitrate reduction (assimilation) in Kitasatospora cineracea

Class: Nitrogen metabolism. Proteins placed by automatic annotation (unreviewed entries).

Member: assimilatory sulfite reductase (ferredoxin) (EC 1.8.7.1). Genes: EDD38_3180 (A0A3N4RN66)
  hydrogen sulfide + 6 oxidized [2Fe-2S]-[ferredoxin] + 3 H2O = sulfite + 6 reduced [2Fe-2S]-[ferredoxin] + 7 H(+) [RHEA:23132]
